RNA biosynthesis > RNA polymerase II-dependent transcription > transcription elongation > SPT6-IWS1 transcription elongation complex > component IWS1
Brassica rapa, MapMan bin assignment (PLAZA 5.0)

Identifier: 15.3.5.4.2
Parent bin: RNA biosynthesis > RNA polymerase II-dependent transcription > transcription elongation > SPT6-IWS1 transcription elongation complex

Genes assigned to this bin (2):
- BraA05t20087Z
- BraA09t38952Z
